A KEGG organism pathway
Organism: Streptomyces tsukubensis (Prokaryotes > Bacteria > Actinomycetota > Streptomyces)
The steps and any description are KEGG's general ones. This genome's genes are matched to them by orthology.
Only part of this genome's gene assignments is listed here.

Reactions
sn-Glycerol 3-phosphate => Glycerol. sn-Glycerol 3-phosphate + H2O <=> Glycerol + Orthophosphate (R00841, EC 3.1.3.21). Catalysed by glycerol-1-phosphatase: B7R87_05630.
Glycerol => sn-Glycerol 3-phosphate. ATP + Glycerol <=> ADP + sn-Glycerol 3-phosphate (R00847, EC 2.7.1.30). Catalysed by glycerol kinase: B7R87_05065.
Glycerone => Glycerone phosphate. Phosphoenolpyruvate + Glycerone <=> Pyruvate + Glycerone phosphate (R01012, EC 2.7.1.121). Catalysed by phosphoenolpyruvate---glycerone phosphotransferase subunit DhaK: B7R87_01925.
D-Glyceraldehyde <=> D-Glycerate. D-Glyceraldehyde + NAD+ + H2O <=> D-Glycerate + NADH + H+ (R01752, EC 1.2.1.3). Catalysed by aldehyde dehydrogenase (NAD+): B7R87_02910, B7R87_08295, B7R87_18790, B7R87_21305, B7R87_30590.
D-Glycerate => 2-Phospho-D-glycerate. D-Glycerate + ATP <=> 2-Phospho-D-glycerate + ADP (R08572, EC 2.7.1.165). Catalysed by glycerate 2-kinase: B7R87_07325.

Name of this pathway: Glycerolipid metabolism - Streptomyces tsukubensis
KEGG pathway stsu00561
Class: Metabolism > Lipid metabolism
